Organism: Hoyosella subflava DQS3-9A1. Proteins placed by automatic annotation (unreviewed entries).

Sub-pathway: NH(3) and pyruvate from L-alanine
Step 1 of 1: alanine dehydrogenase (EC 1.4.1.1). Genes: AS9A_3228 (F6ENK4)
  L-alanine + NAD(+) + H2O = pyruvate + NH4(+) + NADH + H(+) [RHEA:18405]

Pathway: L-alanine degradation via dehydrogenase pathway (amino-acid degradation) in Hoyosella subflava DQS3-9A1.
